# Oxidative phosphorylation - Arthrobacter alpinus A3
KEGG pathway arw00190
Organism: Arthrobacter alpinus A3 (Prokaryotes > Bacteria > Actinomycetota > Arthrobacter)
Derived from the reference map by orthology, which does not show that the pathway is active here.
Class: Metabolism > Energy metabolism

Reactions
  Succinate + Quinone => Fumarate + Hydroquinone. Quinone + Succinate <=> Hydroquinone + Fumarate (R02164, EC 1.3.5.1). Catalysed by succinate dehydrogenase flavoprotein subunit: MB46_01920; succinate dehydrogenase iron-sulfur subunit: MB46_01915; succinate dehydrogenase cytochrome b subunit: MB46_01930; succinate dehydrogenase membrane anchor subunit: MB46_01925.

Other genes on the map
  MB46_02025: NADH dehydrogenase [K03885; EC 1.6.5.9]
  MB46_04740: ubiquinol-cytochrome C reductase [K03890; EC 7.1.1.8]
  MB46_04735: ubiquinol-cytochrome c reductase cytochrome b subunit [K03891; EC 7.1.1.8]
  MB46_04745: cystathionine beta-lyase [K03889; EC 7.1.1.8]
  MB46_05110: protoheme IX farnesyltransferase [K02257; EC 2.5.1.141]
  MB46_04720: cytochrome C oxidase subunit IV [K27109; EC 7.1.1.9]
  MB46_04750: cytochrome B [K02276; EC 7.1.1.9]
  MB46_04715: cytochrome ubiquinol oxidase subunit I [K02274; EC 7.1.1.9]
  MB46_04710: cytochrome C oxidase subunit II [K02275; EC 7.1.1.9]
  MB46_05115: cytochrome oxidase assembly protein [K02259; EC 1.17.99.9]
  MB46_07990: cytochrome BD ubiquinol oxidase subunit I [K00425; EC 7.1.1.7]
  MB46_07985: cytochrome C oxidase assembly protein [K00426; EC 7.1.1.7]
  MB46_10850: ATP synthase subunit alpha [K02111; EC 7.1.2.2, 7.2.2.1]
  MB46_10840: ATP synthase subunit beta [K02112; EC 7.1.2.2, 7.2.2.1]
  MB46_10845: ATP synthase F0F1 subunit gamma [K02115]
  MB46_10855: ATP synthase subunit delta [K02113]
  MB46_10835: ATP synthase F0F1 subunit epsilon [K02114]
  MB46_10870: ATP synthase subunit A [K02108]
  MB46_10860: ATP synthase F0F1 subunit B [K02109]
  MB46_10865: ATP synthase subunit C [K02110]
  MB46_15555: inorganic pyrophosphatase [K01507; EC 3.6.1.1]
  MB46_13650: polyphosphate kinase [K00937; EC 2.7.4.1]
  MB46_04095: polyphosphate kinase [K22468; EC 2.7.4.34]

Modules complete in this genome
  Succinate dehydrogenase, prokaryotes (M00149)
  Cytochrome bc1 complex respiratory unit (M00151)
  Cytochrome c oxidase, prokaryotes (M00155)
  F-type ATPase, prokaryotes and chloroplasts (M00157)
